Zpz_sc00879.1.g00100.1.am.mk targets (part 2 of 5)
Zoysia pacifica, PlantRegMap

Genes with the motif in their promoter, continued:
Zpz_sc00234.1.g00490.1.sm.mkhc, Zpz_sc00234.1.g00570.1.sm.mkhc, Zpz_sc00235.1.g00280.1.sm.mk, Zpz_sc00235.1.g00350.1.sm.mk, Zpz_sc00235.1.g00510.1.sm.mkhc, Zpz_sc00235.1.g00540.1.am.mkhc, Zpz_sc00236.1.g00230.1.sm.mk, Zpz_sc00236.1.g00310.1.sm.mk, Zpz_sc00237.1.g00210.1.am.mk, Zpz_sc00237.1.g00400.1.am.mk, Zpz_sc00237.1.g00480.1.sm.mk, Zpz_sc00237.1.g00710.1.sm.mkhc, Zpz_sc00238.1.g00070.1.sm.mk, Zpz_sc00238.1.g00350.1.sm.mkhc, Zpz_sc00239.1.g00040.1.am.mk, Zpz_sc00239.1.g00200.1.sm.mkhc, Zpz_sc00239.1.g00310.1.sm.mk, Zpz_sc00240.1.g00020.1.am.mk, Zpz_sc00240.1.g00160.1.am.mk, Zpz_sc00240.1.g00170.1.sm.mkhc, Zpz_sc00241.1.g00080.1.am.mk, Zpz_sc00241.1.g00110.1.am.mk, Zpz_sc00241.1.g00420.1.sm.mk, Zpz_sc00242.1.g00080.1.sm.mk, Zpz_sc00242.1.g00260.1.am.mk,
Zpz_sc00242.1.g00270.1.sm.mkhc, Zpz_sc00242.1.g00370.1.am.mk, Zpz_sc00242.1.g00380.1.sm.mkhc, Zpz_sc00242.1.g00400.1.sm.mk, Zpz_sc00243.1.g00030.1.sm.mkhc, Zpz_sc00243.1.g00040.1.sm.mk, Zpz_sc00243.1.g00170.1.am.mkhc, Zpz_sc00244.1.g00020.1.sm.mk, Zpz_sc00244.1.g00330.1.sm.mk, Zpz_sc00245.1.g00100.1.sm.mk, Zpz_sc00245.1.g00140.1.sm.mkhc, Zpz_sc00246.1.g00010.1.am.mk, Zpz_sc00246.1.g00020.1.am.mk, Zpz_sc00246.1.g00200.1.am.mk, Zpz_sc00246.1.g00220.1.am.mk, Zpz_sc00246.1.g00330.1.am.mk, Zpz_sc00246.1.g00530.1.am.mk, Zpz_sc00250.1.g00070.1.am.mk, Zpz_sc00251.1.g00180.1.sm.mkhc, Zpz_sc00252.1.g00050.1.sm.mkhc, Zpz_sc00253.1.g00220.1.am.mk, Zpz_sc00253.1.g00290.1.sm.mkhc, Zpz_sc00255.1.g00110.1.sm.mkhc, Zpz_sc00257.1.g00270.1.am.mk, Zpz_sc00257.1.g00390.1.sm.mk,
Zpz_sc00257.1.g00400.1.sm.mkhc, Zpz_sc00258.1.g00470.1.sm.mk, Zpz_sc00259.1.g00070.1.am.mk, Zpz_sc00259.1.g00080.1.sm.mk, Zpz_sc00260.1.g00110.1.sm.mkhc, Zpz_sc00260.1.g00160.1.sm.mkhc, Zpz_sc00260.1.g00220.1.sm.mk, Zpz_sc00261.1.g00060.1.am.mk, Zpz_sc00261.1.g00320.1.am.mk, Zpz_sc00261.1.g00400.1.sm.mk, Zpz_sc00263.1.g00030.1.sm.mk, Zpz_sc00263.1.g00440.1.sm.mk, Zpz_sc00264.1.g00080.1.am.mk, Zpz_sc00264.1.g00100.1.sm.mkhc, Zpz_sc00264.1.g00140.1.sm.mkhc, Zpz_sc00265.1.g00020.1.sm.mk, Zpz_sc00265.1.g00160.1.sm.mk, Zpz_sc00266.1.g00140.1.sm.mk, Zpz_sc00267.1.g00230.1.sm.mk, Zpz_sc00267.1.g00250.1.am.mk, Zpz_sc00267.1.g00360.1.sm.mkhc, Zpz_sc00268.1.g00020.1.am.mk, Zpz_sc00268.1.g00100.1.am.mk, Zpz_sc00268.1.g00210.1.am.mk, Zpz_sc00268.1.g00420.1.sm.mkhc,
Zpz_sc00269.1.g00310.1.am.mk, Zpz_sc00269.1.g00350.1.sm.mk, Zpz_sc00269.1.g00360.1.am.mk, Zpz_sc00270.1.g00040.1.sm.mk, Zpz_sc00272.1.g00110.1.am.mkhc, Zpz_sc00272.1.g00170.1.sm.mkhc, Zpz_sc00272.1.g00180.1.am.mk, Zpz_sc00274.1.g00040.1.sm.mkhc, Zpz_sc00274.1.g00100.1.sm.mkhc, Zpz_sc00274.1.g00320.1.sm.mkhc, Zpz_sc00274.1.g00440.1.am.mk, Zpz_sc00274.1.g00460.1.am.mk, Zpz_sc00274.1.g00470.1.am.mk, Zpz_sc00275.1.g00100.1.sm.mk, Zpz_sc00275.1.g00290.1.sm.mk, Zpz_sc00276.1.g00140.1.am.mk, Zpz_sc00277.1.g00100.1.sm.mkhc, Zpz_sc00277.1.g00430.1.sm.mkhc, Zpz_sc00278.1.g00190.1.am.mkhc, Zpz_sc00278.1.g00390.1.sm.mkhc, Zpz_sc00278.1.g00460.1.sm.mkhc, Zpz_sc00279.1.g00330.1.am.mk, Zpz_sc00279.1.g00590.1.sm.mk, Zpz_sc00281.1.g00050.1.am.mk, Zpz_sc00281.1.g00060.1.am.mk,
Zpz_sc00281.1.g00100.1.sm.mk, Zpz_sc00281.1.g00300.1.am.mk, Zpz_sc00281.1.g00340.1.sm.mk, Zpz_sc00281.1.g00350.1.sm.mkhc, Zpz_sc00282.1.g00190.1.sm.mk, Zpz_sc00282.1.g00210.1.am.mk, Zpz_sc00282.1.g00340.1.sm.mkhc, Zpz_sc00282.1.g00490.1.sm.mkhc, Zpz_sc00283.1.g00100.1.am.mk, Zpz_sc00283.1.g00170.1.sm.mkhc, Zpz_sc00283.1.g00200.1.sm.mkhc, Zpz_sc00283.1.g00290.1.sm.mkhc, Zpz_sc00284.1.g00160.1.am.mk, Zpz_sc00284.1.g00270.1.sm.mkhc, Zpz_sc00284.1.g00320.1.am.mk, Zpz_sc00284.1.g00330.1.sm.mk, Zpz_sc00285.1.g00080.1.am.mk, Zpz_sc00286.1.g00230.1.sm.mkhc, Zpz_sc00286.1.g00250.1.am.mk, Zpz_sc00286.1.g00400.1.sm.mkhc, Zpz_sc00287.1.g00020.1.sm.mk, Zpz_sc00289.1.g00350.1.sm.mkhc, Zpz_sc00292.1.g00070.1.am.mkhc, Zpz_sc00292.1.g00100.1.am.mk, Zpz_sc00292.1.g00170.1.sm.mkhc,
Zpz_sc00292.1.g00210.1.sm.mkhc, Zpz_sc00292.1.g00300.1.sm.mk, Zpz_sc00292.1.g00360.1.am.mkhc, Zpz_sc00293.1.g00070.1.sm.mk, Zpz_sc00294.1.g00070.1.am.mk, Zpz_sc00294.1.g00130.1.sm.mk, Zpz_sc00297.1.g00160.1.sm.mk, Zpz_sc00297.1.g00180.1.am.mk, Zpz_sc00298.1.g00080.1.am.mk, Zpz_sc00298.1.g00200.1.sm.mk, Zpz_sc00298.1.g00210.1.sm.mk, Zpz_sc00298.1.g00270.1.am.mk, Zpz_sc00300.1.g00020.1.sm.mkhc, Zpz_sc00300.1.g00040.1.sm.mk, Zpz_sc00300.1.g00180.1.am.mk, Zpz_sc00301.1.g00030.1.sm.mkhc, Zpz_sc00301.1.g00040.1.am.mk, Zpz_sc00301.1.g00220.1.sm.mkhc, Zpz_sc00304.1.g00200.1.am.mk, Zpz_sc00304.1.g00240.1.sm.mk, Zpz_sc00304.1.g00370.1.am.mk, Zpz_sc00304.1.g00410.1.sm.mkhc, Zpz_sc00306.1.g00210.1.sm.mkhc, Zpz_sc00306.1.g00340.1.am.mk, Zpz_sc00306.1.g00390.1.sm.mkhc,
Zpz_sc00306.1.g00400.1.sm.mk, Zpz_sc00307.1.g00100.1.sm.mkhc, Zpz_sc00309.1.g00460.1.sm.mk, Zpz_sc00310.1.g00040.1.sm.mkhc, Zpz_sc00310.1.g00300.1.am.mk, Zpz_sc00311.1.g00170.1.sm.mkhc, Zpz_sc00311.1.g00210.1.sm.mk, Zpz_sc00311.1.g00220.1.sm.mk, Zpz_sc00312.1.g00090.1.am.mk, Zpz_sc00312.1.g00180.1.sm.mk, Zpz_sc00312.1.g00210.1.am.mk, Zpz_sc00312.1.g00350.1.am.mk, Zpz_sc00313.1.g00160.1.sm.mkhc, Zpz_sc00313.1.g00250.1.sm.mkhc, Zpz_sc00314.1.g00070.1.sm.mkhc, Zpz_sc00314.1.g00120.1.am.mk, Zpz_sc00314.1.g00390.1.am.mk, Zpz_sc00314.1.g00450.1.am.mk, Zpz_sc00315.1.g00300.1.sm.mk, Zpz_sc00316.1.g00240.1.am.mkhc, Zpz_sc00316.1.g00260.1.am.mk, Zpz_sc00316.1.g00340.1.am.mk, Zpz_sc00317.1.g00190.1.sm.mk, Zpz_sc00318.1.g00080.1.sm.mkhc, Zpz_sc00318.1.g00180.1.sm.mkhc,
Zpz_sc00318.1.g00220.1.am.mk, Zpz_sc00321.1.g00170.1.am.mk, Zpz_sc00322.1.g00170.1.sm.mkhc, Zpz_sc00322.1.g00270.1.am.mk, Zpz_sc00322.1.g00280.1.am.mkhc, Zpz_sc00322.1.g00300.1.sm.mkhc, Zpz_sc00322.1.g00310.1.am.mk, Zpz_sc00322.1.g00480.1.sm.mk, Zpz_sc00322.1.g00630.1.sm.mk, Zpz_sc00324.1.g00040.1.sm.mk, Zpz_sc00327.1.g00010.1.am.mk, Zpz_sc00327.1.g00020.1.am.mk, Zpz_sc00327.1.g00080.1.sm.mk, Zpz_sc00329.1.g00070.1.sm.mk, Zpz_sc00330.1.g00080.1.am.mk, Zpz_sc00332.1.g00010.1.sm.mkhc, Zpz_sc00333.1.g00090.1.am.mk, Zpz_sc00334.1.g00050.1.sm.mk, Zpz_sc00334.1.g00150.1.sm.mk, Zpz_sc00336.1.g00070.1.sm.mkhc, Zpz_sc00336.1.g00350.1.am.mkhc, Zpz_sc00336.1.g00360.1.am.mk, Zpz_sc00337.1.g00220.1.sm.mkhc, Zpz_sc00337.1.g00300.1.sm.mkhc, Zpz_sc00337.1.g00310.1.sm.mkhc,
Zpz_sc00337.1.g00320.1.sm.mk, Zpz_sc00338.1.g00070.1.sm.mkhc, Zpz_sc00339.1.g00070.1.am.mk, Zpz_sc00339.1.g00170.1.sm.mkhc, Zpz_sc00339.1.g00180.1.sm.mk, Zpz_sc00339.1.g00290.1.am.mk, Zpz_sc00339.1.g00300.1.am.mk, Zpz_sc00339.1.g00310.1.am.mk, Zpz_sc00340.1.g00040.1.am.mkhc, Zpz_sc00341.1.g00050.1.am.mk, Zpz_sc00341.1.g00110.1.am.mk, Zpz_sc00341.1.g00140.1.am.mkhc, Zpz_sc00341.1.g00380.1.am.mkhc, Zpz_sc00341.1.g00470.1.am.mk, Zpz_sc00342.1.g00030.1.sm.mk, Zpz_sc00345.1.g00130.1.sm.mkhc, Zpz_sc00345.1.g00150.1.sm.mk, Zpz_sc00346.1.g00110.1.sm.mk, Zpz_sc00346.1.g00200.1.sm.mk, Zpz_sc00346.1.g00280.1.am.mk, Zpz_sc00347.1.g00240.1.am.mkhc, Zpz_sc00350.1.g00140.1.sm.mkhc, Zpz_sc00350.1.g00370.1.sm.mkhc, Zpz_sc00351.1.g00030.1.sm.mk, Zpz_sc00351.1.g00200.1.sm.mkhc,
Zpz_sc00351.1.g00210.1.sm.mk, Zpz_sc00353.1.g00010.1.am.mk, Zpz_sc00355.1.g00030.1.sm.mkhc, Zpz_sc00355.1.g00360.1.sm.mk, Zpz_sc00356.1.g00210.1.sm.mk, Zpz_sc00356.1.g00330.1.sm.mk, Zpz_sc00356.1.g00460.1.am.mk, Zpz_sc00357.1.g00260.1.am.mk, Zpz_sc00358.1.g00310.1.sm.mk, Zpz_sc00358.1.g00360.1.am.mk, Zpz_sc00358.1.g00440.1.sm.mkhc, Zpz_sc00360.1.g00130.1.am.mk, Zpz_sc00360.1.g00140.1.sm.mk, Zpz_sc00360.1.g00240.1.sm.mk, Zpz_sc00361.1.g00200.1.sm.mk, Zpz_sc00361.1.g00210.1.sm.mk, Zpz_sc00361.1.g00240.1.sm.mkhc, Zpz_sc00362.1.g00240.1.sm.mkhc, Zpz_sc00363.1.g00100.1.sm.mkhc, Zpz_sc00363.1.g00110.1.am.mk, Zpz_sc00363.1.g00240.1.am.mk, Zpz_sc00363.1.g00300.1.sm.mk, Zpz_sc00363.1.g00310.1.am.mk, Zpz_sc00363.1.g00380.1.sm.mkhc, Zpz_sc00364.1.g00070.1.am.mk,
Zpz_sc00365.1.g00070.1.sm.mkhc, Zpz_sc00365.1.g00100.1.am.mk, Zpz_sc00365.1.g00320.1.am.mk, Zpz_sc00365.1.g00330.1.am.mk, Zpz_sc00365.1.g00400.1.am.mk, Zpz_sc00366.1.g00290.1.sm.mk, Zpz_sc00367.1.g00100.1.sm.mk, Zpz_sc00368.1.g00080.1.sm.mkhc, Zpz_sc00368.1.g00260.1.sm.mkhc, Zpz_sc00368.1.g00450.1.am.mk, Zpz_sc00369.1.g00010.1.sm.mkhc, Zpz_sc00370.1.g00010.1.sm.mkhc, Zpz_sc00370.1.g00130.1.sm.mk, Zpz_sc00371.1.g00140.1.sm.mkhc, Zpz_sc00371.1.g00340.1.am.mkhc, Zpz_sc00371.1.g00350.1.am.mk, Zpz_sc00372.1.g00030.1.sm.mkhc, Zpz_sc00372.1.g00190.1.sm.mkhc, Zpz_sc00373.1.g00190.1.sm.mkhc, Zpz_sc00373.1.g00230.1.am.mk, Zpz_sc00373.1.g00240.1.sm.mkhc, Zpz_sc00373.1.g00300.1.am.mk, Zpz_sc00373.1.g00310.1.sm.mkhc, Zpz_sc00373.1.g00350.1.sm.mkhc, Zpz_sc00374.1.g00120.1.am.mk,
Zpz_sc00375.1.g00080.1.sm.mkhc, Zpz_sc00376.1.g00180.1.am.mk, Zpz_sc00378.1.g00170.1.sm.mkhc, Zpz_sc00379.1.g00010.1.sm.mkhc, Zpz_sc00379.1.g00030.1.am.mk, Zpz_sc00379.1.g00200.1.sm.mkhc, Zpz_sc00380.1.g00080.1.sm.mk, Zpz_sc00380.1.g00100.1.am.mk, Zpz_sc00381.1.g00080.1.sm.mkhc, Zpz_sc00381.1.g00140.1.sm.mkhc, Zpz_sc00381.1.g00220.1.sm.mkhc, Zpz_sc00382.1.g00240.1.sm.mkhc, Zpz_sc00382.1.g00260.1.am.mk, Zpz_sc00382.1.g00400.1.sm.mkhc, Zpz_sc00383.1.g00030.1.sm.mk, Zpz_sc00384.1.g00090.1.sm.mkhc, Zpz_sc00385.1.g00190.1.am.mk, Zpz_sc00385.1.g00570.1.sm.mk, Zpz_sc00389.1.g00110.1.am.mkhc, Zpz_sc00389.1.g00410.1.sm.mk, Zpz_sc00389.1.g00430.1.sm.mk, Zpz_sc00390.1.g00220.1.am.mk, Zpz_sc00391.1.g00160.1.sm.mk, Zpz_sc00392.1.g00010.1.am.mk, Zpz_sc00394.1.g00130.1.sm.mkhc,
Zpz_sc00395.1.g00350.1.am.mk, Zpz_sc00395.1.g00440.1.sm.mkhc, Zpz_sc00395.1.g00450.1.sm.mk, Zpz_sc00396.1.g00060.1.sm.mk, Zpz_sc00396.1.g00080.1.sm.mk, Zpz_sc00397.1.g00010.1.sm.mkhc, Zpz_sc00397.1.g00200.1.sm.mkhc, Zpz_sc00398.1.g00330.1.sm.mkhc, Zpz_sc00400.1.g00010.1.am.mk, Zpz_sc00400.1.g00030.1.am.mk, Zpz_sc00400.1.g00080.1.sm.mkhc, Zpz_sc00403.1.g00020.1.sm.mkhc, Zpz_sc00403.1.g00080.1.sm.mkhc, Zpz_sc00403.1.g00140.1.sm.mkhc, Zpz_sc00403.1.g00150.1.am.mk, Zpz_sc00403.1.g00220.1.sm.mkhc, Zpz_sc00403.1.g00410.1.am.mkhc, Zpz_sc00403.1.g00420.1.sm.mk, Zpz_sc00404.1.g00130.1.sm.mk, Zpz_sc00405.1.g00210.1.sm.mk, Zpz_sc00405.1.g00230.1.am.mk, Zpz_sc00405.1.g00260.1.am.mk, Zpz_sc00406.1.g00110.1.am.mk, Zpz_sc00406.1.g00240.1.sm.mkhc, Zpz_sc00407.1.g00270.1.am.mkhc,
Zpz_sc00408.1.g00040.1.am.mk, Zpz_sc00409.1.g00130.1.sm.mk, Zpz_sc00410.1.g00030.1.sm.mk, Zpz_sc00410.1.g00200.1.sm.mkhc, Zpz_sc00410.1.g00240.1.am.mk, Zpz_sc00410.1.g00280.1.sm.mkhc, Zpz_sc00411.1.g00020.1.sm.mkhc, Zpz_sc00411.1.g00190.1.am.mk, Zpz_sc00411.1.g00280.1.sm.mkhc, Zpz_sc00411.1.g00320.1.sm.mkhc, Zpz_sc00412.1.g00300.1.sm.mk, Zpz_sc00413.1.g00010.1.am.mk, Zpz_sc00415.1.g00040.1.sm.mk, Zpz_sc00416.1.g00070.1.sm.mk, Zpz_sc00418.1.g00090.1.am.mkhc, Zpz_sc00418.1.g00110.1.sm.mkhc, Zpz_sc00419.1.g00140.1.sm.mk, Zpz_sc00419.1.g00210.1.sm.mk, Zpz_sc00419.1.g00220.1.am.mk, Zpz_sc00420.1.g00210.1.sm.mk, Zpz_sc00421.1.g00020.1.sm.mk, Zpz_sc00421.1.g00100.1.am.mkhc, Zpz_sc00421.1.g00180.1.am.mk, Zpz_sc00421.1.g00190.1.sm.mk, Zpz_sc00422.1.g00350.1.sm.mkhc,
Zpz_sc00423.1.g00110.1.am.mk, Zpz_sc00423.1.g00210.1.sm.mk, Zpz_sc00423.1.g00270.1.am.mk, Zpz_sc00424.1.g00010.1.am.mk, Zpz_sc00424.1.g00140.1.am.mk, Zpz_sc00424.1.g00170.1.sm.mkhc, Zpz_sc00425.1.g00050.1.am.mk, Zpz_sc00425.1.g00340.1.sm.mkhc, Zpz_sc00426.1.g00270.1.am.mk, Zpz_sc00426.1.g00280.1.am.mk, Zpz_sc00428.1.g00050.1.sm.mkhc, Zpz_sc00429.1.g00350.1.am.mk, Zpz_sc00431.1.g00050.1.am.mk, Zpz_sc00432.1.g00020.1.sm.mk, Zpz_sc00432.1.g00040.1.sm.mk, Zpz_sc00433.1.g00040.1.sm.mk, Zpz_sc00433.1.g00090.1.sm.mkhc, Zpz_sc00433.1.g00120.1.am.mk, Zpz_sc00433.1.g00130.1.sm.mkhc, Zpz_sc00433.1.g00220.1.sm.mk, Zpz_sc00435.1.g00480.1.am.mk, Zpz_sc00435.1.g00500.1.sm.mkhc, Zpz_sc00438.1.g00190.1.sm.mk, Zpz_sc00438.1.g00210.1.sm.mkhc, Zpz_sc00438.1.g00400.1.sm.mkhc,
Zpz_sc00438.1.g00410.1.am.mkhc, Zpz_sc00441.1.g00070.1.sm.mkhc, Zpz_sc00441.1.g00190.1.am.mkhc, Zpz_sc00442.1.g00070.1.am.mk, Zpz_sc00445.1.g00120.1.am.mk, Zpz_sc00445.1.g00140.1.am.mk, Zpz_sc00445.1.g00150.1.sm.mkhc, Zpz_sc00445.1.g00290.1.am.mk, Zpz_sc00446.1.g00010.1.am.mk, Zpz_sc00446.1.g00020.1.es.mkhc, Zpz_sc00447.1.g00070.1.am.mk, Zpz_sc00448.1.g00050.1.sm.mkhc, Zpz_sc00448.1.g00080.1.sm.mk, Zpz_sc00448.1.g00230.1.sm.mkhc, Zpz_sc00450.1.g00050.1.sm.mk, Zpz_sc00452.1.g00200.1.sm.mkhc, Zpz_sc00454.1.g00100.1.sm.mk, Zpz_sc00455.1.g00010.1.sm.mkhc, Zpz_sc00455.1.g00080.1.am.mk, Zpz_sc00457.1.g00100.1.am.mk, Zpz_sc00459.1.g00050.1.sm.mkhc, Zpz_sc00459.1.g00080.1.sm.mkhc, Zpz_sc00459.1.g00090.1.sm.mkhc, Zpz_sc00460.1.g00020.1.sm.mk, Zpz_sc00460.1.g00230.1.sm.mkhc,
Zpz_sc00461.1.g00160.1.sm.mkhc, Zpz_sc00461.1.g00210.1.am.mkhc, Zpz_sc00461.1.g00220.1.sm.mk, Zpz_sc00461.1.g00250.1.am.mkhc, Zpz_sc00464.1.g00030.1.am.mk, Zpz_sc00464.1.g00110.1.sm.mkhc, Zpz_sc00464.1.g00150.1.am.mk, Zpz_sc00465.1.g00070.1.sm.mk, Zpz_sc00465.1.g00210.1.sm.mkhc, Zpz_sc00466.1.g00110.1.sm.mk, Zpz_sc00466.1.g00260.1.sm.mkhc, Zpz_sc00466.1.g00330.1.sm.mkhc, Zpz_sc00466.1.g00440.1.sm.mk, Zpz_sc00467.1.g00120.1.am.mk, Zpz_sc00467.1.g00130.1.sm.mk, Zpz_sc00468.1.g00090.1.es.mkhc, Zpz_sc00468.1.g00160.1.sm.mkhc, Zpz_sc00469.1.g00020.1.am.mk, Zpz_sc00469.1.g00030.1.am.mk, Zpz_sc00469.1.g00160.1.am.mk, Zpz_sc00470.1.g00010.1.am.mk, Zpz_sc00470.1.g00070.1.am.mk, Zpz_sc00470.1.g00220.1.am.mk, Zpz_sc00470.1.g00300.1.am.mkhc, Zpz_sc00471.1.g00180.1.sm.mkhc,
Zpz_sc00472.1.g00020.1.sm.mk, Zpz_sc00472.1.g00130.1.sm.mk, Zpz_sc00472.1.g00140.1.am.mk, Zpz_sc00472.1.g00290.1.sm.mkhc, Zpz_sc00475.1.g00120.1.sm.mkhc, Zpz_sc00475.1.g00270.1.sm.mkhc, Zpz_sc00475.1.g00280.1.am.mkhc, Zpz_sc00476.1.g00190.1.sm.mkhc, Zpz_sc00478.1.g00030.1.am.mk, Zpz_sc00478.1.g00040.1.sm.mkhc, Zpz_sc00478.1.g00060.1.am.mk, Zpz_sc00479.1.g00060.1.sm.mkhc, Zpz_sc00480.1.g00150.1.am.mk, Zpz_sc00480.1.g00190.1.am.mk, Zpz_sc00480.1.g00200.1.am.mk, Zpz_sc00481.1.g00160.1.sm.mkhc, Zpz_sc00481.1.g00340.1.sm.mkhc, Zpz_sc00483.1.g00020.1.sm.mk, Zpz_sc00485.1.g00300.1.sm.mkhc, Zpz_sc00486.1.g00260.1.sm.mk, Zpz_sc00486.1.g00270.1.sm.mkhc, Zpz_sc00491.1.g00320.1.sm.mkhc, Zpz_sc00493.1.g00150.1.sm.mkhc, Zpz_sc00495.1.g00070.1.am.mk, Zpz_sc00495.1.g00080.1.sm.mkhc,
Zpz_sc00495.1.g00150.1.am.mkhc, Zpz_sc00495.1.g00160.1.sm.mk, Zpz_sc00495.1.g00400.1.sm.mkhc, Zpz_sc00495.1.g00420.1.am.mk, Zpz_sc00496.1.g00150.1.sm.mkhc, Zpz_sc00496.1.g00190.1.am.mk, Zpz_sc00497.1.g00030.1.am.mk, Zpz_sc00499.1.g00020.1.sm.mk, Zpz_sc00499.1.g00230.1.sm.mk, Zpz_sc00501.1.g00090.1.sm.mk, Zpz_sc00502.1.g00160.1.am.mk, Zpz_sc00502.1.g00170.1.sm.mk, Zpz_sc00509.1.g00130.1.am.mk, Zpz_sc00509.1.g00270.1.sm.mk, Zpz_sc00509.1.g00280.1.sm.mkhc, Zpz_sc00510.1.g00030.1.sm.mkhc, Zpz_sc00510.1.g00090.1.am.mkhc, Zpz_sc00510.1.g00190.1.sm.mk, Zpz_sc00511.1.g00090.1.sm.mk, Zpz_sc00511.1.g00190.1.am.mk, Zpz_sc00511.1.g00280.1.sm.mkhc, Zpz_sc00514.1.g00030.1.am.mk, Zpz_sc00514.1.g00100.1.sm.mk, Zpz_sc00514.1.g00110.1.sm.mk, Zpz_sc00514.1.g00250.1.am.mk,
Zpz_sc00515.1.g00140.1.am.mkhc, Zpz_sc00516.1.g00050.1.am.mkhc, Zpz_sc00517.1.g00040.1.am.mk, Zpz_sc00517.1.g00190.1.sm.mk, Zpz_sc00517.1.g00240.1.am.mkhc, Zpz_sc00517.1.g00310.1.am.mk, Zpz_sc00517.1.g00330.1.sm.mk, Zpz_sc00517.1.g00350.1.sm.mk, Zpz_sc00518.1.g00020.1.am.mk, Zpz_sc00518.1.g00120.1.am.mk, Zpz_sc00518.1.g00290.1.sm.mkhc, Zpz_sc00519.1.g00070.1.am.mkhc, Zpz_sc00520.1.g00020.1.am.mk, Zpz_sc00521.1.g00120.1.am.mk, Zpz_sc00521.1.g00250.1.am.mk, Zpz_sc00521.1.g00400.1.sm.mk, Zpz_sc00521.1.g00430.1.sm.mk, Zpz_sc00522.1.g00090.1.sm.mkhc, Zpz_sc00522.1.g00240.1.sm.mk, Zpz_sc00522.1.g00300.1.sm.mkhc, Zpz_sc00522.1.g00320.1.sm.mkhc, Zpz_sc00523.1.g00210.1.sm.mk, Zpz_sc00523.1.g00270.1.sm.mk, Zpz_sc00523.1.g00280.1.sm.mk, Zpz_sc00524.1.g00140.1.am.mkhc,
Zpz_sc00524.1.g00190.1.sm.mkhc, Zpz_sc00525.1.g00020.1.sm.mkhc, Zpz_sc00526.1.g00060.1.sm.mkhc, Zpz_sc00526.1.g00240.1.am.mk, Zpz_sc00526.1.g00250.1.am.mk, Zpz_sc00527.1.g00100.1.am.mkhc, Zpz_sc00527.1.g00330.1.sm.mkhc, Zpz_sc00527.1.g00340.1.sm.mk, Zpz_sc00528.1.g00020.1.am.mk, Zpz_sc00528.1.g00030.1.am.mk, Zpz_sc00528.1.g00060.1.sm.mkhc, Zpz_sc00529.1.g00290.1.sm.mkhc, Zpz_sc00529.1.g00390.1.sm.mkhc, Zpz_sc00530.1.g00120.1.sm.mk, Zpz_sc00530.1.g00230.1.sm.mkhc, Zpz_sc00531.1.g00010.1.sm.mk, Zpz_sc00531.1.g00040.1.am.mk, Zpz_sc00531.1.g00260.1.am.mk, Zpz_sc00532.1.g00020.1.am.mk, Zpz_sc00532.1.g00200.1.sm.mkhc, Zpz_sc00532.1.g00260.1.sm.mk, Zpz_sc00532.1.g00330.1.sm.mkhc, Zpz_sc00533.1.g00080.1.am.mkhc, Zpz_sc00533.1.g00110.1.am.mk, Zpz_sc00533.1.g00230.1.sm.mk,
Zpz_sc00533.1.g00240.1.sm.mkhc, Zpz_sc00534.1.g00170.1.sm.mkhc, Zpz_sc00534.1.g00190.1.am.mk, Zpz_sc00534.1.g00230.1.sm.mk, Zpz_sc00535.1.g00030.1.sm.mkhc, Zpz_sc00535.1.g00090.1.am.mkhc, Zpz_sc00535.1.g00100.1.am.mk, Zpz_sc00535.1.g00150.1.sm.mk, Zpz_sc00535.1.g00240.1.sm.mkhc, Zpz_sc00539.1.g00040.1.am.mk, Zpz_sc00539.1.g00240.1.sm.mk, Zpz_sc00544.1.g00060.1.sm.mkhc, Zpz_sc00544.1.g00100.1.sm.mkhc, Zpz_sc00544.1.g00140.1.am.mk, Zpz_sc00544.1.g00220.1.am.mkhc, Zpz_sc00545.1.g00090.1.sm.mk, Zpz_sc00545.1.g00120.1.sm.mkhc, Zpz_sc00545.1.g00130.1.sm.mk, Zpz_sc00546.1.g00070.1.am.mk, Zpz_sc00547.1.g00210.1.am.mk, Zpz_sc00548.1.g00220.1.am.mk, Zpz_sc00548.1.g00230.1.am.mk, Zpz_sc00549.1.g00130.1.am.mk, Zpz_sc00550.1.g00160.1.sm.mk, Zpz_sc00550.1.g00170.1.sm.mkhc,
Zpz_sc00552.1.g00080.1.sm.mkhc, Zpz_sc00553.1.g00120.1.am.mk, Zpz_sc00553.1.g00130.1.am.mk, Zpz_sc00553.1.g00160.1.sm.mkhc, Zpz_sc00554.1.g00180.1.sm.mkhc, Zpz_sc00554.1.g00230.1.am.mk, Zpz_sc00554.1.g00260.1.am.mk, Zpz_sc00555.1.g00050.1.am.mk, Zpz_sc00556.1.g00140.1.sm.mk, Zpz_sc00556.1.g00180.1.sm.mk, Zpz_sc00557.1.g00110.1.sm.mkhc, Zpz_sc00557.1.g00200.1.sm.mkhc, Zpz_sc00558.1.g00060.1.sm.mkhc, Zpz_sc00558.1.g00110.1.sm.mkhc, Zpz_sc00559.1.g00150.1.am.mk, Zpz_sc00559.1.g00270.1.am.mk, Zpz_sc00559.1.g00290.1.sm.mkhc, Zpz_sc00559.1.g00300.1.am.mk, Zpz_sc00562.1.g00190.1.am.mkhc, Zpz_sc00562.1.g00280.1.sm.mkhc, Zpz_sc00563.1.g00050.1.sm.mk, Zpz_sc00563.1.g00060.1.am.mk, Zpz_sc00563.1.g00070.1.am.mk, Zpz_sc00564.1.g00210.1.am.mk, Zpz_sc00564.1.g00220.1.am.mk,
Zpz_sc00564.1.g00230.1.sm.mk, Zpz_sc00565.1.g00190.1.sm.mkhc, Zpz_sc00565.1.g00200.1.am.mk, Zpz_sc00565.1.g00350.1.am.mk, Zpz_sc00565.1.g00410.1.am.mk, Zpz_sc00567.1.g00180.1.am.mk, Zpz_sc00567.1.g00190.1.sm.mk, Zpz_sc00569.1.g00070.1.am.mk, Zpz_sc00569.1.g00280.1.sm.mkhc, Zpz_sc00569.1.g00330.1.am.mk, Zpz_sc00573.1.g00050.1.es.mkhc, Zpz_sc00573.1.g00100.1.sm.mk, Zpz_sc00575.1.g00050.1.am.mk, Zpz_sc00576.1.g00200.1.sm.mk, Zpz_sc00578.1.g00100.1.sm.mk, Zpz_sc00578.1.g00130.1.am.mk, Zpz_sc00578.1.g00260.1.sm.mk, Zpz_sc00579.1.g00130.1.sm.mkhc, Zpz_sc00580.1.g00030.1.sm.mkhc, Zpz_sc00580.1.g00050.1.am.mk, Zpz_sc00580.1.g00100.1.sm.mkhc, Zpz_sc00580.1.g00260.1.sm.mkhc, Zpz_sc00580.1.g00270.1.sm.mk, Zpz_sc00581.1.g00030.1.sm.mkhc, Zpz_sc00581.1.g00040.1.am.mk,
Zpz_sc00581.1.g00050.1.am.mk, Zpz_sc00581.1.g00160.1.am.mk, Zpz_sc00581.1.g00190.1.am.mk, Zpz_sc00582.1.g00070.1.sm.mk, Zpz_sc00584.1.g00090.1.sm.mkhc, Zpz_sc00584.1.g00110.1.sm.mkhc, Zpz_sc00584.1.g00230.1.sm.mkhc, Zpz_sc00584.1.g00350.1.am.mk, Zpz_sc00585.1.g00270.1.sm.mkhc, Zpz_sc00585.1.g00340.1.sm.mk, Zpz_sc00585.1.g00350.1.sm.mkhc, Zpz_sc00586.1.g00170.1.am.mkhc, Zpz_sc00586.1.g00360.1.sm.mkhc, Zpz_sc00588.1.g00350.1.sm.mkhc, Zpz_sc00589.1.g00090.1.sm.mk, Zpz_sc00590.1.g00060.1.am.mk, Zpz_sc00591.1.g00020.1.sm.mkhc, Zpz_sc00591.1.g00190.1.am.mk, Zpz_sc00591.1.g00220.1.am.mkhc, Zpz_sc00593.1.g00020.1.sm.mk, Zpz_sc00593.1.g00090.1.sm.mk, Zpz_sc00593.1.g00110.1.am.mk, Zpz_sc00593.1.g00170.1.am.mk, Zpz_sc00595.1.g00100.1.sm.mk, Zpz_sc00595.1.g00130.1.sm.mk,
Zpz_sc00596.1.g00110.1.sm.mkhc, Zpz_sc00596.1.g00120.1.sm.mk, Zpz_sc00596.1.g00190.1.am.mk, Zpz_sc00598.1.g00010.1.am.mk, Zpz_sc00598.1.g00110.1.sm.mk, Zpz_sc00606.1.g00040.1.sm.mk, Zpz_sc00607.1.g00100.1.am.mk, Zpz_sc00607.1.g00150.1.am.mk, Zpz_sc00608.1.g00050.1.sm.mk, Zpz_sc00609.1.g00290.1.am.mk, Zpz_sc00615.1.g00110.1.sm.mk, Zpz_sc00621.1.g00040.1.sm.mkhc, Zpz_sc00621.1.g00050.1.sm.mk, Zpz_sc00621.1.g00180.1.sm.mkhc, Zpz_sc00622.1.g00020.1.am.mk, Zpz_sc00622.1.g00100.1.am.mk, Zpz_sc00623.1.g00120.1.es.mkhc, Zpz_sc00626.1.g00040.1.sm.mkhc, Zpz_sc00626.1.g00100.1.sm.mk, Zpz_sc00626.1.g00110.1.am.mk, Zpz_sc00627.1.g00260.1.sm.mkhc, Zpz_sc00627.1.g00310.1.am.mk, Zpz_sc00628.1.g00020.1.sm.mk, Zpz_sc00628.1.g00160.1.sm.mk, Zpz_sc00629.1.g00270.1.am.mk,
Zpz_sc00631.1.g00270.1.es.mkhc, Zpz_sc00632.1.g00060.1.sm.mkhc, Zpz_sc00632.1.g00110.1.am.mk, Zpz_sc00633.1.g00240.1.sm.mk, Zpz_sc00633.1.g00250.1.sm.mk, Zpz_sc00633.1.g00270.1.sm.mkhc, Zpz_sc00634.1.g00070.1.am.mk, Zpz_sc00638.1.g00020.1.sm.mkhc, Zpz_sc00638.1.g00120.1.sm.mkhc, Zpz_sc00638.1.g00130.1.am.mk, Zpz_sc00638.1.g00230.1.am.mk, Zpz_sc00640.1.g00070.1.am.mkhc, Zpz_sc00643.1.g00010.1.am.mk, Zpz_sc00644.1.g00040.1.am.mkhc, Zpz_sc00644.1.g00090.1.sm.mk, Zpz_sc00644.1.g00360.1.am.mk, Zpz_sc00645.1.g00050.1.sm.mkhc, Zpz_sc00645.1.g00290.1.sm.mk, Zpz_sc00645.1.g00340.1.am.mk, Zpz_sc00646.1.g00020.1.am.mk, Zpz_sc00646.1.g00060.1.am.mk, Zpz_sc00646.1.g00100.1.am.mkhc, Zpz_sc00650.1.g00120.1.sm.mk, Zpz_sc00650.1.g00330.1.am.mk, Zpz_sc00651.1.g00120.1.sm.mk,
Zpz_sc00652.1.g00070.1.sm.mk, Zpz_sc00652.1.g00080.1.sm.mkhc, Zpz_sc00652.1.g00170.1.am.mk, Zpz_sc00653.1.g00110.1.am.mk, Zpz_sc00654.1.g00180.1.sm.mk, Zpz_sc00654.1.g00190.1.am.mk, Zpz_sc00655.1.g00060.1.sm.mk, Zpz_sc00655.1.g00070.1.am.mk, Zpz_sc00655.1.g00080.1.sm.mk, Zpz_sc00655.1.g00200.1.sm.mk, Zpz_sc00657.1.g00100.1.am.mk, Zpz_sc00657.1.g00390.1.am.mk, Zpz_sc00661.1.g00160.1.am.mk, Zpz_sc00661.1.g00320.1.sm.mk, Zpz_sc00661.1.g00330.1.sm.mk, Zpz_sc00662.1.g00050.1.am.mk, Zpz_sc00665.1.g00220.1.am.mkhc, Zpz_sc00665.1.g00230.1.am.mk, Zpz_sc00666.1.g00180.1.am.mk, Zpz_sc00667.1.g00030.1.am.mk, Zpz_sc00667.1.g00040.1.sm.mk, Zpz_sc00667.1.g00200.1.am.mk, Zpz_sc00670.1.g00080.1.sm.mkhc, Zpz_sc00670.1.g00090.1.am.mk, Zpz_sc00670.1.g00100.1.am.mk,
Zpz_sc00670.1.g00130.1.sm.mkhc, Zpz_sc00670.1.g00180.1.sm.mkhc, Zpz_sc00670.1.g00260.1.sm.mkhc, Zpz_sc00674.1.g00010.1.sm.mkhc, Zpz_sc00675.1.g00230.1.sm.mkhc, Zpz_sc00680.1.g00100.1.am.mk, Zpz_sc00680.1.g00110.1.sm.mkhc, Zpz_sc00680.1.g00120.1.am.mk, Zpz_sc00682.1.g00080.1.sm.mkhc, Zpz_sc00682.1.g00140.1.sm.mk, Zpz_sc00684.1.g00030.1.am.mk, Zpz_sc00684.1.g00040.1.am.mkhc, Zpz_sc00684.1.g00140.1.am.mk, Zpz_sc00684.1.g00160.1.am.mk, Zpz_sc00684.1.g00180.1.am.mk, Zpz_sc00684.1.g00190.1.sm.mk, Zpz_sc00685.1.g00140.1.am.mk, Zpz_sc00686.1.g00090.1.am.mk, Zpz_sc00686.1.g00100.1.am.mk, Zpz_sc00686.1.g00360.1.sm.mk, Zpz_sc00687.1.g00340.1.sm.mk, Zpz_sc00687.1.g00350.1.sm.mkhc, Zpz_sc00690.1.g00230.1.sm.mkhc, Zpz_sc00690.1.g00280.1.am.mk, Zpz_sc00691.1.g00060.1.am.mk
